Organism: Capsaspora owczarzaki ATCC 30864. Proteins placed by automatic annotation (unreviewed entries).

Member. Genes: CAOG_003824 (A0A0D2VQJ8)
  butanoyl-CoA + H2O = butanoate + CoA + H(+) [RHEA:40111]
Other members. Genes: CAOG_004505 (A0A0D2VRZ7)

Pathway: fatty acid metabolism (lipid metabolism) in Capsaspora owczarzaki ATCC 30864.
